EMBL GEMs Psychroflexus sediminis DSM 19803: Phenylalanine metabolism
Organism: Psychroflexus sediminis DSM 19803
3 reactions and 6 genes.
The model file names no subsystems; reactions are grouped by the subsystem or pathway that their identifiers have in BiGG, VMH, KEGG or MetaCyc, so a group may be only a fragment of its pathway.

- H2 + O2 + Phenylacetyl-CoA -> 1,2-Dihydroxy-1,2-dihydrophenylacetyl-CoA in the cytosol. Phenylacetyl-CoA oxygenase/reductase, encoded by WP_093366582.1 and WP_093366585.1 and WP_093366588.1 and WP_093366593.1 and WP_093368372.1.
- H+ + L-Phenylalanine -> CO2 + Phenethylamine in the cytosol. L-Phenylalanine carboxy-lyase (EC 4.1.1.53), encoded by WP_093365913.1.
- H2O + O2 + Phenethylamine -> Hydrogen peroxide + Ammonium + Phenylacetaldehyde in the cytosol. Phenethylamine oxidase (EC 1.4.3.6), no gene assigned.

Genes: WP_093366582.1, WP_093366585.1, WP_093366588.1, WP_093366593.1, WP_093368372.1, WP_093365913.1